# Pathogenic Escherichia coli infection - Kosakonia sp. MUSA4
KEGG pathway kou05130
Organism: Kosakonia sp. MUSA4 (Prokaryotes > Bacteria > Enterobacteria > Kosakonia)
The steps and any description are KEGG's general ones. This genome's genes are matched to them by orthology.
Class: Human Diseases > Infectious disease: bacterial

Genes
C0557_09735: glyceraldehyde-3-phosphate dehydrogenase [K00134; EC 1.2.1.12]
gap (C0557_12775): type I glyceraldehyde-3-phosphate dehydrogenase [K00134; EC 1.2.1.12]
gap (C0557_14140): type I glyceraldehyde-3-phosphate dehydrogenase [K00134; EC 1.2.1.12]
C0557_22460: cell inhibiting factor [K23660]
